Pathway: Riboflavin metabolism - Trichothermofontia sichuanensis
KEGG pathway tsz00740
Organism: Trichothermofontia sichuanensis (Prokaryotes > Bacteria > Cyanobacteriota > Trichothermofontia)
Projected from a reference pathway through KEGG orthologs, so not all of it need apply to this organism.
Class: Metabolism > Metabolism of cofactors and vitamins

## Riboflavin biosynthesis, plants and bacteria, GTP => riboflavin/FMN/FAD (module M00125, partly present)
1. GTP => 2,5-Diamino-6-(5-phospho-D-ribosylamino)pyrimidin-4(3H)-one. GTP + 4 H2O <=> Formate + 2,5-Diamino-6-(5-phospho-D-ribosylamino)pyrimidin-4(3H)-one + 2 Orthophosphate (R00425, EC 3.5.4.25). Catalysed by 3,4-dihydroxy 2-butanone 4-phosphate synthase / GTP cyclohydrolase II: ribBA (OOK60_02315).
2. 2,5-Diamino-6-(5-phospho-D-ribosylamino)pyrimidin-4(3H)-one => 5-Amino-6-(5'-phosphoribosylamino)uracil. 2,5-Diamino-6-(5-phospho-D-ribosylamino)pyrimidin-4(3H)-one + H2O <=> 5-Amino-6-(5'-phosphoribosylamino)uracil + Ammonia (R03459, EC 3.5.4.26). Catalysed by diaminohydroxyphosphoribosylaminopyrimidine deaminase / 5-amino-6-(5-phosphoribosylamino)uracil reductase: ribD (OOK60_01780).
3. 5-Amino-6-(5'-phosphoribosylamino)uracil => 5-Amino-6-(5'-phospho-D-ribitylamino)uracil. 5-Amino-6-(5'-phospho-D-ribitylamino)uracil + NADP+ <=> 5-Amino-6-(5'-phosphoribosylamino)uracil + NADPH + H+ (R03458, EC 1.1.1.193). Catalysed by diaminohydroxyphosphoribosylaminopyrimidine deaminase / 5-amino-6-(5-phosphoribosylamino)uracil reductase: ribD.
4. 5-Amino-6-(5'-phospho-D-ribitylamino)uracil => 5-Amino-6-(1-D-ribitylamino)uracil. Reaction R07280. No gene is listed for this step.
5. New starting compound: D-Ribulose 5-phosphate => L-3,4-Dihydroxybutan-2-one 4-phosphate. D-Ribulose 5-phosphate <=> L-3,4-Dihydroxybutan-2-one 4-phosphate + Formate (R07281, EC 4.1.99.12). Catalysed by 3,4-dihydroxy 2-butanone 4-phosphate synthase / GTP cyclohydrolase II: ribBA.
6. 5-Amino-6-(1-D-ribitylamino)uracil + L-3,4-Dihydroxybutan-2-one 4-phosphate => 6,7-Dimethyl-8-(D-ribityl)lumazine. 5-Amino-6-(1-D-ribitylamino)uracil + L-3,4-Dihydroxybutan-2-one 4-phosphate <=> 6,7-Dimethyl-8-(D-ribityl)lumazine + 2 H2O + Orthophosphate (R04457, EC 2.5.1.78). Catalysed by 6,7-dimethyl-8-ribityllumazine synthase: ribH (OOK60_16245).
7. 6,7-Dimethyl-8-(D-ribityl)lumazine => Riboflavin. 2 6,7-Dimethyl-8-(D-ribityl)lumazine <=> Riboflavin + 5-Amino-6-(1-D-ribitylamino)uracil (R00066, EC 2.5.1.9). Catalysed by riboflavin synthase: OOK60_18130.
8. Riboflavin => FMN. ATP + Riboflavin <=> ADP + FMN (R00549, EC 2.7.1.26). Catalysed by riboflavin kinase / FMN adenylyltransferase: OOK60_11730.
9. FMN => FAD. ATP + FMN <=> Diphosphate + FAD (R00161, EC 2.7.7.2). Catalysed by riboflavin kinase / FMN adenylyltransferase: OOK60_11730.

## Further reactions
- Dimethylallyl phosphate + Reduced FMN => Prenylated FMNH2. Dimethylallyl phosphate + Reduced FMN <=> Prenylated FMNH2 + Orthophosphate (R11225, EC 2.5.1.129). Catalysed by flavin prenyltransferase: OOK60_08730.
- Dimethylallyl diphosphate => Dimethylallyl phosphate. Dimethylallyl diphosphate + H2O <=> Dimethylallyl phosphate + Orthophosphate (R12896, EC 3.6.1.-). Catalysed by ADP-ribose diphosphatase: OOK60_08910.
